MapMan bin: Cell cycle organisation > DNA replication > elongation > DNA polymerase delta complex > component POLD2
Species: Oryza alta
Database: MapMan bin assignment (PLAZA 5.0)
Identifier: 13.2.3.2.2
Parent bin: Cell cycle organisation > DNA replication > elongation > DNA polymerase delta complex

Genes assigned to this bin (2):
- GWHGAZTO000293
- GWHGAZTO021932
